Pathway: Pentose phosphate pathway - Pseudomonas viciae
KEGG pathway pvk00030
Organism: Pseudomonas viciae (Prokaryotes > Bacteria > other Gammaproteobacteria > Pseudomonas)
Genes are placed on KEGG's reference pathway by orthology. The organism may not use every step.
Class: Metabolism > Carbohydrate metabolism

[Pentose phosphate pathway (Pentose phosphate cycle) (module M00004, complete in this genome)]
(1) beta-D-Glucose 6-phosphate => D-Glucono-1,5-lactone 6-phosphate. beta-D-Glucose 6-phosphate + NADP+ <=> D-Glucono-1,5-lactone 6-phosphate + NADPH + H+ (R02736, EC 1.1.1.363, 1.1.1.49). Catalysed by glucose-6-phosphate 1-dehydrogenase: zwf (EPZ47_06665), EPZ47_13455. Alternatively: beta-D-Glucose 6-phosphate + NAD+ <=> D-Glucono-1,5-lactone 6-phosphate + NADH + H+ (R10907, EC 1.1.1.363). Catalysed by glucose-6-phosphate 1-dehydrogenase: zwf, EPZ47_13455.
(2) D-Glucono-1,5-lactone 6-phosphate => 6-Phospho-D-gluconate. D-Glucono-1,5-lactone 6-phosphate + H2O <=> 6-Phospho-D-gluconate (R02035, EC 3.1.1.31). Catalysed by 6-phosphogluconolactonase: pgl (EPZ47_06670); 6-phosphogluconolactonase: EPZ47_12720.
(3) 6-Phospho-D-gluconate => D-Ribulose 5-phosphate. 6-Phospho-D-gluconate + NADP+ <=> D-Ribulose 5-phosphate + CO2 + NADPH + H+ (R01528, EC 1.1.1.44). Catalysed by 6-phosphogluconate dehydrogenase: gnd (EPZ47_13450). Alternatively: 6-Phospho-D-gluconate + NAD+ <=> D-Ribulose 5-phosphate + CO2 + NADH + H+ (R10221, EC 1.1.1.343). Catalysed by 6-phosphogluconate dehydrogenase: gnd.
(4) D-Ribulose 5-phosphate <=> D-Xylulose 5-phosphate (R01529, EC 5.1.3.1). Catalysed by ribulose-phosphate 3-epimerase: EPZ47_27020.
(5) From the product of step 3: D-Ribulose 5-phosphate <=> D-Ribose 5-phosphate. D-Ribose 5-phosphate <=> D-Ribulose 5-phosphate (R01056, EC 5.3.1.6). Catalysed by ribose 5-phosphate isomerase A: rpiA (EPZ47_01110).
(6) D-Ribose 5-phosphate + D-Xylulose 5-phosphate <=> Sedoheptulose 7-phosphate + D-Glyceraldehyde 3-phosphate. Sedoheptulose 7-phosphate + D-Glyceraldehyde 3-phosphate <=> D-Ribose 5-phosphate + D-Xylulose 5-phosphate (R01641, EC 2.2.1.1). Catalysed by transketolase: tkt (EPZ47_27770).
(7) Sedoheptulose 7-phosphate + D-Glyceraldehyde 3-phosphate <=> D-Erythrose 4-phosphate + D-Fructose 6-phosphate (R08575, EC 2.2.1.2). Catalysed by transaldolase: tal (EPZ47_09645).
(8) D-Erythrose 4-phosphate + D-Xylulose 5-phosphate <=> D-Fructose 6-phosphate + D-Glyceraldehyde 3-phosphate. D-Fructose 6-phosphate + D-Glyceraldehyde 3-phosphate <=> D-Erythrose 4-phosphate + D-Xylulose 5-phosphate (R01067, EC 2.2.1.1). Catalysed by transketolase: tkt.
(9) D-Fructose 6-phosphate <=> alpha-D-Glucose 6-phosphate. alpha-D-Glucose 6-phosphate <=> D-Fructose 6-phosphate (R13199, EC 5.3.1.9). Catalysed by glucose-6-phosphate isomerase: EPZ47_25255.
(10) alpha-D-Glucose 6-phosphate <=> beta-D-Glucose 6-phosphate (R02739, EC 5.3.1.9). Catalysed by glucose-6-phosphate isomerase: EPZ47_25255.

[Entner-Doudoroff pathway, glucose-6P => glyceraldehyde-3P + pyruvate (module M00008, complete in this genome)]
(1) beta-D-Glucose 6-phosphate => D-Glucono-1,5-lactone 6-phosphate. Reaction R02736 (zwf, EPZ47_13455), as in step 1 of module M00004.
(2) D-Glucono-1,5-lactone 6-phosphate => 6-Phospho-D-gluconate. Reaction R02035 (pgl, EPZ47_12720), as in step 2 of module M00004.
(3) 6-Phospho-D-gluconate => 2-Dehydro-3-deoxy-6-phospho-D-gluconate. 6-Phospho-D-gluconate <=> 2-Dehydro-3-deoxy-6-phospho-D-gluconate + H2O (R02036, EC 4.2.1.12). Catalysed by phosphogluconate dehydratase: EPZ47_06600.
(4) 2-Dehydro-3-deoxy-6-phospho-D-gluconate <=> D-Glyceraldehyde 3-phosphate + Pyruvate (R05605, EC 4.1.2.14). Catalysed by 2-dehydro-3-deoxyphosphogluconate aldolase / (4S)-4-hydroxy-2-oxoglutarate aldolase: EPZ47_06675.

[Further reactions]
  D-Fructose 1,6-bisphosphate <=> D-Glyceraldehyde 3-phosphate. D-Fructose 1,6-bisphosphate <=> Glycerone phosphate + D-Glyceraldehyde 3-phosphate (R01068, EC 4.1.2.13). Catalysed by fructose-bisphosphate aldolase, class II: fba (EPZ47_27740).
  D-Ribose 5-phosphate <=> 5-Phospho-alpha-D-ribose 1-diphosphate. ATP + D-Ribose 5-phosphate <=> AMP + 5-Phospho-alpha-D-ribose 1-diphosphate (R01049, EC 2.7.6.1). Catalysed by ribose-phosphate pyrophosphokinase: EPZ47_14895, EPZ47_24875.
  2-Dehydro-3-deoxy-D-gluconate => 2-Dehydro-3-deoxy-6-phospho-D-gluconate. ATP + 2-Dehydro-3-deoxy-D-gluconate <=> ADP + 2-Dehydro-3-deoxy-6-phospho-D-gluconate (R01541, EC 2.7.1.45). Catalysed by 2-dehydro-3-deoxygluconokinase: EPZ47_10665, EPZ47_17245.
  D-Xylulose 5-phosphate => D-Glyceraldehyde 3-phosphate. D-Xylulose 5-phosphate + Orthophosphate <=> Acetyl phosphate + D-Glyceraldehyde 3-phosphate + H2O (R01621, EC 4.1.2.9). Catalysed by xylulose-5-phosphate/fructose-6-phosphate phosphoketolase: EPZ47_16880.
  D-Glyceraldehyde 3-phosphate => 3-Phospho-D-glycerate. D-Glyceraldehyde 3-phosphate + NADP+ + H2O <=> 3-Phospho-D-glycerate + NADPH + H+ (R01058, EC 1.2.1.9). Catalysed by glyceraldehyde-3-phosphate dehydrogenase (NADP+): EPZ47_15740.
  D-Fructose 1,6-bisphosphate => D-Fructose 6-phosphate. D-Fructose 1,6-bisphosphate + H2O <=> D-Fructose 6-phosphate + Orthophosphate (R00762, EC 3.1.3.11). Catalysed by fructose-1,6-bisphosphatase I: EPZ47_01730.
  alpha-D-Glucose 6-phosphate <=> beta-D-Fructose 6-phosphate (R02740, EC 5.3.1.9). Catalysed by glucose-6-phosphate isomerase: EPZ47_25255.
  D-Gluconic acid => 6-Phospho-D-gluconate. ATP + D-Gluconic acid <=> ADP + 6-Phospho-D-gluconate (R01737, EC 2.7.1.12). Catalysed by gluconokinase: EPZ47_06765.
  D-Gluconic acid <=> 2-Keto-D-gluconic acid. D-Gluconic acid + NADP+ <=> 2-Keto-D-gluconic acid + NADPH + H+ (R01739, EC 1.1.1.215). Catalysed by glyoxylate/hydroxypyruvate/2-ketogluconate reductase: EPZ47_04840.
  D-Glycerate => 2-Phospho-D-glycerate. D-Glycerate + ATP <=> 2-Phospho-D-glycerate + ADP (R08572, EC 2.7.1.165). Catalysed by glycerate 2-kinase: EPZ47_21065.
  D-Glucono-1,5-lactone => D-Gluconic acid. D-Glucono-1,5-lactone + H2O <=> D-Gluconic acid (R01519, EC 3.1.1.17). Catalysed by gluconolactonase: EPZ47_18025.
  D-Ribose <=> D-Ribose 5-phosphate. ATP + D-Ribose <=> ADP + D-Ribose 5-phosphate (R01051, EC 2.7.1.15). Catalysed by ribokinase: rbsK (EPZ47_18965).
  alpha-D-Ribose 1-phosphate <=> D-Ribose 5-phosphate (R01057, EC 5.4.2.2). Catalysed by phosphoglucomutase: EPZ47_15220; phosphomannomutase / phosphoglucomutase: EPZ47_28980.
  beta-D-Glucose <=> D-Glucono-1,5-lactone. beta-D-Glucose + NAD+ <=> D-Glucono-1,5-lactone + NADH + H+ (R01520, EC 1.1.1.47). Catalysed by glucose 1-dehydrogenase: EPZ47_19840.
  beta-D-Glucose <=> D-Glucono-1,5-lactone. beta-D-Glucose + NADP+ <=> D-Glucono-1,5-lactone + NADPH + H+ (R01521, EC 1.1.1.47). Catalysed by glucose 1-dehydrogenase: EPZ47_19840.
  2-Amino-2-deoxy-D-gluconate => 2-Dehydro-3-deoxy-D-gluconate. 2-Amino-2-deoxy-D-gluconate <=> 2-Dehydro-3-deoxy-D-gluconate + Ammonia (R01544, EC 4.3.1.9). Catalysed by glucosaminate ammonia-lyase: trxB (EPZ47_04655).
  Deoxyribose <=> 2-Deoxy-D-ribose 5-phosphate. 2-Deoxy-D-ribose 5-phosphate + ADP <=> Deoxyribose + ATP (R02750, EC 2.7.1.15). Catalysed by ribokinase: rbsK.
  D-Glucose => D-Glucono-1,5-lactone. D-Glucose + Ubiquinone <=> D-Glucono-1,5-lactone + Ubiquinol (R06620, EC 1.1.5.2). Catalysed by quinoprotein glucose dehydrogenase: EPZ47_24045.

[Modules complete in this genome]
  Pentose phosphate pathway (Pentose phosphate cycle) (M00004)
  PRPP biosynthesis, ribose-5P => PRPP (M00005)
  Pentose phosphate pathway, oxidative phase, glucose-6P => ribulose-5P (M00006)
  Pentose phosphate pathway, non-oxidative phase, fructose-6P => ribose-5P (M00007)
  Entner-Doudoroff pathway, glucose-6P => glyceraldehyde-3P + pyruvate (M00008)
